[NiFe] hydrogenase maturation in Escherichia coli CFT073

Class: Protein modification. Proteins placed by automatic annotation (unreviewed entries).

Member. Genes: hypF (c3268, A0A0H2VBG4)
  C-terminal L-cysteinyl-[HypE protein] + carbamoyl phosphate + ATP + H2O = C-terminal S-carboxamide-L-cysteinyl-[HypE protein] + AMP + phosphate + diphosphate + H(+) [RHEA:55636]
